UDP-alpha-D-glucuronate biosynthesis in Stappia indica

Class: Nucleotide-sugar biosynthesis. Proteins placed by automatic annotation (unreviewed entries).

Sub-pathway: UDP-alpha-D-glucuronate from UDP-alpha-D-glucose
Step 1 of 1: UDP-glucose 6-dehydrogenase (EC 1.1.1.22). Genes: SAMN05421512_102157 (A0A285RVC2)
  UDP-alpha-D-glucose + 2 NAD(+) + H2O = UDP-alpha-D-glucuronate + 2 NADH + 3 H(+) [RHEA:23596]
